Vitamins and Cofactor Biosynthesis in Longilinea arvoryzae KOME 1
Subsystem of EMBL GEMs Longilinea arvoryzae KOME 1, a genome-scale metabolic model of Longilinea arvoryzae KOME 1. It holds 4 reactions and 5 genes.
The model file names no subsystems; reactions are grouped by the subsystem or pathway that their identifiers have in BiGG, VMH, KEGG or MetaCyc, so a group may be only a fragment of its pathway.

- CoA + H2O → 2 H+ + Pantetheine 4'-phosphate + Adenosine 3',5'-bisphosphate in the cytosol. Acyl Carrier Protein Synthase (EC 3.6.1.-), encoded by WP_075073892.1 or WP_075074597.1.
- 2 S-Adenosyl-L-methionine + Coproporphyrinogen III + 2 NADPH + 2 Ferredoxin (oxidized form 4:2) → 2 CO2 + 2 5'-Deoxyadenosine + 2 H+ + 2 L-Methionine + 2 NADP+ + Protoporphyrinogen IX + 2 Ferredoxin (reduced form 4:2) in the cytosol. Oxygen Independent coproporphyrinogen-III oxidase, encoded by WP_083522508.1.
- FADH2 + H+ + 5,10-Methylenetetrahydrofolate → 5-Methyltetrahydrofolate + FAD in the cytosol. 5,10-methylenetetrahydrofolate reductase (FADH2) (EC 1.7.99.5), encoded by WP_075073428.1.
- D-4'-Phosphopantothenate + CTP + L-Cysteine → N-((R)-4-Phosphopantothenoyl)-L-cysteine + CDP + H+ + Phosphate in the cytosol. Phosphopantothenate-cysteine ligase (EC 6.3.2.5), encoded by WP_075073430.1.

Genes: WP_075073892.1, WP_075074597.1, WP_083522508.1, WP_075073428.1, WP_075073430.1